Organism: Quercus lobata
Source: MapMan bin assignment (PLAZA 5.0)

Genes assigned to this bin (1):
- MIND (septum site-determining protein (MIND))

MapMan bin: Cell cycle organisation > organelle division > plastid division > FtsZ ring placement > assembly factor (MinD)
Identifier: 13.6.1.2.1
Parent bin: Cell cycle organisation > organelle division > plastid division > FtsZ ring placement
